A KEGG organism pathway
Organism: Nguyenibacter sp. L1 (Prokaryotes > Bacteria > Alphaproteobacteria > Nguyenibacter)
The steps and any description are KEGG's general ones. This genome's genes are matched to them by orthology.

Reactions:
1D-myo-Inositol 3-phosphate => myo-Inositol. 1D-myo-Inositol 3-phosphate + H2O <=> myo-Inositol + Orthophosphate (R01187, EC 3.1.3.25). Catalysed by myo-inositol-1(or 4)-monophosphatase: QN315_18985, QN315_12950.
Inositol 1-phosphate => myo-Inositol. Inositol 1-phosphate + H2O <=> myo-Inositol + Orthophosphate (R01185, EC 3.1.3.25). Catalysed by myo-inositol-1(or 4)-monophosphatase: QN315_18985, QN315_12950.
myo-Inositol <=> 2,4,6/3,5-Pentahydroxycyclohexanone. myo-Inositol + NAD+ <=> 2,4,6/3,5-Pentahydroxycyclohexanone + NADH + H+ (R01183, EC 1.1.1.18). Catalysed by myo-inositol 2-dehydrogenase / D-chiro-inositol 1-dehydrogenase: QN315_00780.
Glycerone phosphate => D-Glyceraldehyde 3-phosphate. D-Glyceraldehyde 3-phosphate <=> Glycerone phosphate (R01015, EC 5.3.1.1). Catalysed by triosephosphate isomerase (TIM): tpiA (QN315_00685).
1D-myo-Inositol 3-phosphate => CDP-1L-myo-inositol. CTP + 1D-myo-Inositol 3-phosphate <=> Diphosphate + CDP-1L-myo-inositol (R09669, EC 2.7.7.74). Catalysed by 1L-myo-inositol 1-phosphate cytidylyltransferase: QN315_14800.
myo-Inositol 4-phosphate => myo-Inositol. myo-Inositol 4-phosphate + H2O <=> myo-Inositol + Orthophosphate (R01186, EC 3.1.3.25). Catalysed by myo-inositol-1(or 4)-monophosphatase: QN315_18985, QN315_12950.
D-Glucose 6-phosphate <=> 1D-myo-Inositol 3-phosphate (R07324, EC 5.5.1.4). Catalysed by myo-inositol-1-phosphate synthase: QN315_14795.
1D-chiro-Inositol <=> 1-Keto-D-chiro-inositol. 1D-chiro-Inositol + NAD+ <=> 1-Keto-D-chiro-inositol + NADH + H+ (R09951, EC 1.1.1.369). Catalysed by myo-inositol 2-dehydrogenase / D-chiro-inositol 1-dehydrogenase: QN315_00780.

This pathway is Inositol phosphate metabolism - Nguyenibacter sp. L1.
KEGG pathway ngu00562
Class: Metabolism > Carbohydrate metabolism
